Pathway: Inositol phosphate metabolism - Simonsiella muelleri
KEGG pathway smur00562
Organism: Simonsiella muelleri (Prokaryotes > Bacteria > Betaproteobacteria > Simonsiella)
The steps and any description are KEGG's general ones. This genome's genes are matched to them by orthology.
Class: Metabolism > Carbohydrate metabolism

## Reactions
* 1D-myo-Inositol 3-phosphate => myo-Inositol. 1D-myo-Inositol 3-phosphate + H2O <=> myo-Inositol + Orthophosphate (R01187, EC 3.1.3.25). Catalysed by myo-inositol-1(or 4)-monophosphatase: BWP33_07170, BWP33_02210.
* Inositol 1-phosphate => myo-Inositol. Inositol 1-phosphate + H2O <=> myo-Inositol + Orthophosphate (R01185, EC 3.1.3.25). Catalysed by myo-inositol-1(or 4)-monophosphatase: BWP33_07170, BWP33_02210.
* Glycerone phosphate => D-Glyceraldehyde 3-phosphate. D-Glyceraldehyde 3-phosphate <=> Glycerone phosphate (R01015, EC 5.3.1.1). Catalysed by triosephosphate isomerase (TIM): BWP33_03675.
* myo-Inositol 4-phosphate => myo-Inositol. myo-Inositol 4-phosphate + H2O <=> myo-Inositol + Orthophosphate (R01186, EC 3.1.3.25). Catalysed by myo-inositol-1(or 4)-monophosphatase: BWP33_07170, BWP33_02210.
